L-tryptophan degradation via kynurenine pathway in Paenisporosarcina antarctica

Class: Amino-acid degradation. Proteins placed by automatic annotation (unreviewed entries).

Sub-pathway: L-kynurenine from L-tryptophan
Step 1 of 2: tryptophan 2,3-dioxygenase (EC 1.13.11.11). Genes: kynA (E2636_14010, A0A4P7A0R7)
  L-tryptophan + O2 = N-formyl-L-kynurenine [RHEA:24536]
Step 2 of 2: arylformamidase (EC 3.5.1.9). Genes: kynB (E2636_04345, A0A4P6ZW31)
  N-formyl-L-kynurenine + H2O = L-kynurenine + formate + H(+) [RHEA:13009]
